Pathway: Valine, leucine and isoleucine degradation - Polymorphum gilvum
KEGG pathway pgv00280
Organism: Polymorphum gilvum (Prokaryotes > Bacteria > Alphaproteobacteria > Polymorphum)
The steps and any description are KEGG's general ones. This genome's genes are matched to them by orthology.
Class: Metabolism > Amino acid metabolism

[Leucine degradation, leucine => acetoacetate + acetyl-CoA (module M00036, complete in this genome)]
Step 1: L-Leucine <=> 4-Methyl-2-oxopentanoate. L-Leucine + 2-Oxoglutarate <=> 4-Methyl-2-oxopentanoate + L-Glutamate (R01090, EC 2.6.1.42). Catalysed by branched-chain amino acid aminotransferase: SL003B_2978, ilvE (SL003B_2765), SL003B_1205.
Step 2: 4-Methyl-2-oxopentanoate + Enzyme N6-(lipoyl)lysine => [Dihydrolipoyllysine-residue (2-methylpropanoyl)transferase] S-(3-methylbutanoyl)dihydrolipoyllysine. 4-Methyl-2-oxopentanoate + Thiamin diphosphate <=> 3-Methyl-1-hydroxybutyl-ThPP + CO2 (R07601, EC 1.2.4.4). Catalysed by 2-oxoisovalerate dehydrogenase E1 component subunit alpha: SL003B_1082; 2-oxoisovalerate dehydrogenase E1 component subunit beta: SL003B_1083; 2-oxoisovalerate dehydrogenase E1 component: SL003B_1092. Then: 3-Methyl-1-hydroxybutyl-ThPP + Enzyme N6-(lipoyl)lysine <=> [Dihydrolipoyllysine-residue (2-methylpropanoyl)transferase] S-(3-methylbutanoyl)dihydrolipoyllysine + Thiamin diphosphate (R07602, EC 1.2.4.4). Catalysed by 2-oxoisovalerate dehydrogenase E1 component subunit alpha: SL003B_1082; 2-oxoisovalerate dehydrogenase E1 component subunit beta: SL003B_1083; 2-oxoisovalerate dehydrogenase E1 component: SL003B_1092.
Step 3: [Dihydrolipoyllysine-residue (2-methylpropanoyl)transferase] S-(3-methylbutanoyl)dihydrolipoyllysine => 3-Methylbutanoyl-CoA + Enzyme N6-(dihydrolipoyl)lysine. 3-Methylbutanoyl-CoA + Enzyme N6-(dihydrolipoyl)lysine <=> CoA + [Dihydrolipoyllysine-residue (2-methylpropanoyl)transferase] S-(3-methylbutanoyl)dihydrolipoyllysine (R04097, EC 2.3.1.168). Catalysed by 2-oxoisovalerate dehydrogenase E2 component (dihydrolipoyl transacylase): SL003B_1084.
Step 4: Enzyme N6-(dihydrolipoyl)lysine => Enzyme N6-(lipoyl)lysine. Enzyme N6-(dihydrolipoyl)lysine + NAD+ <=> Enzyme N6-(lipoyl)lysine + NADH + H+ (R07618, EC 1.8.1.4). Catalysed by dihydrolipoyl dehydrogenase: SL003B_4229, SL003B_2318.
Step 5: From the product of step 3: 3-Methylbutanoyl-CoA => 3-Methylcrotonyl-CoA. 3-Methylbutanoyl-CoA + FAD <=> 3-Methylcrotonyl-CoA + FADH2 (R04095, EC 1.3.8.4, 1.3.8.7). Catalysed by acyl-CoA dehydrogenase: SL003B_0529, SL003B_1859, SL003B_3921, acd (SL003B_4159); isovaleryl-CoA dehydrogenase: SL003B_1805.
Step 6: 3-Methylcrotonyl-CoA => 3-Methylglutaconyl-CoA. ATP + 3-Methylcrotonyl-CoA + HCO3- <=> ADP + Orthophosphate + 3-Methylglutaconyl-CoA (R04138, EC 6.4.1.4). Catalysed by 3-methylcrotonyl-CoA carboxylase alpha subunit: SL003B_0384, purK (SL003B_1069); 3-methylcrotonyl-CoA carboxylase beta subunit: mccA (SL003B_0385), SL003B_1070.
Step 7: 3-Methylglutaconyl-CoA <=> (S)-3-Hydroxy-3-methylglutaryl-CoA. (S)-3-Hydroxy-3-methylglutaryl-CoA <=> 3-Methylglutaconyl-CoA + H2O (R02085, EC 4.2.1.18). Catalysed by methylglutaconyl-CoA hydratase: SL003B_0381.
Step 8: (S)-3-Hydroxy-3-methylglutaryl-CoA => Acetoacetate. (S)-3-Hydroxy-3-methylglutaryl-CoA <=> Acetyl-CoA + Acetoacetate (R01360, EC 4.1.3.4). Catalysed by hydroxymethylglutaryl-CoA lyase: SL003B_0382, SL003B_4087.

[Propanoyl-CoA metabolism, propanoyl-CoA => succinyl-CoA (module M00741, complete in this genome)]
Step 1: Propanoyl-CoA => (S)-Methylmalonyl-CoA. ATP + Propanoyl-CoA + HCO3- <=> ADP + Orthophosphate + (S)-Methylmalonyl-CoA (R01859, EC 6.4.1.3). Catalysed by propionyl-CoA carboxylase alpha subunit: SL003B_1787; propionyl-CoA carboxylase beta subunit: SL003B_1782.
Step 2: (S)-Methylmalonyl-CoA <=> (R)-Methylmalonyl-CoA. (R)-Methylmalonyl-CoA <=> (S)-Methylmalonyl-CoA (R02765, EC 5.1.99.1). Catalysed by methylmalonyl-CoA/ethylmalonyl-CoA epimerase: SL003B_2085.
Step 3: (R)-Methylmalonyl-CoA <=> Succinyl-CoA (R00833, EC 5.4.99.2). Catalysed by methylmalonyl-CoA mutase: SL003B_2981, mutA (SL003B_2982).

[Further reactions]
* 3-Methyl-2-oxobutanoic acid + Thiamin diphosphate => 2-Methyl-1-hydroxypropyl-ThPP. 3-Methyl-2-oxobutanoic acid + Thiamin diphosphate <=> 2-Methyl-1-hydroxypropyl-ThPP + CO2 (R07599, EC 1.2.4.4). Catalysed by 2-oxoisovalerate dehydrogenase E1 component subunit alpha: SL003B_1082; 2-oxoisovalerate dehydrogenase E1 component subunit beta: SL003B_1083; 2-oxoisovalerate dehydrogenase E1 component: SL003B_1092.
* 2-Methyl-1-hydroxypropyl-ThPP + Enzyme N6-(lipoyl)lysine <=> [Dihydrolipoyllysine-residue (2-methylpropanoyl)transferase] S-(2-methylpropanoyl)dihydrolipoyllysine + Thiamin diphosphate (R07600, EC 1.2.4.4). Catalysed by 2-oxoisovalerate dehydrogenase E1 component subunit alpha: SL003B_1082; 2-oxoisovalerate dehydrogenase E1 component subunit beta: SL003B_1083; 2-oxoisovalerate dehydrogenase E1 component: SL003B_1092.
* (S)-3-Methyl-2-oxopentanoic acid + Thiamin diphosphate => 2-Methyl-1-hydroxybutyl-ThPP. (S)-3-Methyl-2-oxopentanoic acid + Thiamin diphosphate <=> 2-Methyl-1-hydroxybutyl-ThPP + CO2 (R07603, EC 1.2.4.4). Catalysed by 2-oxoisovalerate dehydrogenase E1 component subunit alpha: SL003B_1082; 2-oxoisovalerate dehydrogenase E1 component subunit beta: SL003B_1083; 2-oxoisovalerate dehydrogenase E1 component: SL003B_1092.
* Enzyme N6-(lipoyl)lysine + 2-Methyl-1-hydroxybutyl-ThPP => [Dihydrolipoyllysine-residue (2-methylpropanoyl)transferase] S-(2-methylbutanoyl)dihydrolipoyllysine + Thiamin diphosphate. 2-Methyl-1-hydroxybutyl-ThPP + Enzyme N6-(lipoyl)lysine <=> [Dihydrolipoyllysine-residue (2-methylpropanoyl)transferase] S-(2-methylbutanoyl)dihydrolipoyllysine + Thiamin diphosphate (R07604, EC 1.2.4.4). Catalysed by 2-oxoisovalerate dehydrogenase E1 component subunit alpha: SL003B_1082; 2-oxoisovalerate dehydrogenase E1 component subunit beta: SL003B_1083; 2-oxoisovalerate dehydrogenase E1 component: SL003B_1092.
* [Dihydrolipoyllysine-residue (2-methylpropanoyl)transferase] S-(2-methylbutanoyl)dihydrolipoyllysine => (S)-2-Methylbutanoyl-CoA + Enzyme N6-(dihydrolipoyl)lysine. (S)-2-Methylbutanoyl-CoA + Enzyme N6-(dihydrolipoyl)lysine <=> CoA + [Dihydrolipoyllysine-residue (2-methylpropanoyl)transferase] S-(2-methylbutanoyl)dihydrolipoyllysine (R03174, EC 2.3.1.168). Catalysed by 2-oxoisovalerate dehydrogenase E2 component (dihydrolipoyl transacylase): SL003B_1084.
* (S)-2-Methylbutanoyl-CoA => 2-Methylbut-2-enoyl-CoA. (S)-2-Methylbutanoyl-CoA + Acceptor <=> 2-Methylbut-2-enoyl-CoA + Reduced acceptor (R03172, EC 1.3.8.5, 1.3.8.7). Catalysed by acyl-CoA dehydrogenase: SL003B_0529, SL003B_1859, SL003B_3921, acd; short-chain 2-methylacyl-CoA dehydrogenase: acdH (SL003B_1080).
* 2-Methylbut-2-enoyl-CoA => (2S,3S)-3-Hydroxy-2-methylbutanoyl-CoA. (2S,3S)-3-Hydroxy-2-methylbutanoyl-CoA <=> 2-Methylbut-2-enoyl-CoA + H2O (R04204, EC 4.2.1.17). Catalysed by enoyl-CoA hydratase: SL003B_4332; 3-hydroxyacyl-CoA dehydrogenase / enoyl-CoA hydratase / 3-hydroxybutyryl-CoA epimerase: fadB (SL003B_3245), SL003B_2514.
* (2S,3S)-3-Hydroxy-2-methylbutanoyl-CoA <=> 2-Methylacetoacetyl-CoA. (2S,3S)-3-Hydroxy-2-methylbutanoyl-CoA + NAD+ <=> 2-Methylacetoacetyl-CoA + NADH + H+ (R04203, EC 1.1.1.35). Catalysed by 3-hydroxyacyl-CoA dehydrogenase / enoyl-CoA hydratase / 3-hydroxybutyryl-CoA epimerase: fadB, SL003B_2514.
* Acetyl-CoA <=> Acetoacetyl-CoA. 2 Acetyl-CoA <=> CoA + Acetoacetyl-CoA (R00238, EC 2.3.1.9). Catalysed by acetyl-CoA C-acetyltransferase: SL003B_3244, SL003B_1297, SL003B_2515, SL003B_3535, SL003B_0202.
* [Dihydrolipoyllysine-residue (2-methylpropanoyl)transferase] S-(2-methylpropanoyl)dihydrolipoyllysine => 2-Methylpropanoyl-CoA + Enzyme N6-(dihydrolipoyl)lysine. 2-Methylpropanoyl-CoA + Enzyme N6-(dihydrolipoyl)lysine <=> CoA + [Dihydrolipoyllysine-residue (2-methylpropanoyl)transferase] S-(2-methylpropanoyl)dihydrolipoyllysine (R02662, EC 2.3.1.168). Catalysed by 2-oxoisovalerate dehydrogenase E2 component (dihydrolipoyl transacylase): SL003B_1084.
* 2-Methylpropanoyl-CoA => 2-Methylprop-2-enoyl-CoA. 2-Methylpropanoyl-CoA + Acceptor <=> 2-Methylprop-2-enoyl-CoA + Reduced acceptor (R02661, EC 1.3.8.5, 1.3.8.7). Catalysed by acyl-CoA dehydrogenase: SL003B_0529, SL003B_1859, SL003B_3921, acd; short-chain 2-methylacyl-CoA dehydrogenase: acdH.
* 2-Methylprop-2-enoyl-CoA => (S)-3-Hydroxyisobutyryl-CoA. 2-Methylprop-2-enoyl-CoA + H2O <=> (S)-3-Hydroxyisobutyryl-CoA (R04224, EC 4.2.1.17). Catalysed by enoyl-CoA hydratase: SL003B_4332; 3-hydroxyacyl-CoA dehydrogenase / enoyl-CoA hydratase / 3-hydroxybutyryl-CoA epimerase: fadB, SL003B_2514.
* (S)-3-Hydroxyisobutyrate <=> (S)-Methylmalonate semialdehyde. (S)-3-Hydroxyisobutyrate + NAD+ <=> (S)-Methylmalonate semialdehyde + NADH + H+ (R05066, EC 1.1.1.31). Catalysed by 3-hydroxyisobutyrate dehydrogenase: SL003B_1045, SL003B_1912, SL003B_3735, SL003B_2821, SL003B_3175.
* (S)-Methylmalonate semialdehyde => Methylmalonate. (S)-Methylmalonate semialdehyde + NAD+ + H2O <=> Methylmalonate + NADH + H+ (R03869, EC 1.2.1.3). Catalysed by aldehyde dehydrogenase (NAD+): SL003B_3527.
* Methylmalonate => (R)-Methylmalonyl-CoA. Methylmalonate + CoA + ATP <=> (R)-Methylmalonyl-CoA + AMP + Diphosphate (R03383, EC 6.2.1.-). Catalysed by malonyl-CoA/methylmalonyl-CoA synthetase: SL003B_3075.
* 3-Methylcrotonyl-CoA <=> 3-Hydroxyisovaleryl-CoA. 3-Hydroxyisovaleryl-CoA <=> 3-Methylcrotonyl-CoA + H2O (R04137, EC 4.2.1.17). Catalysed by enoyl-CoA hydratase: SL003B_4332; 3-hydroxyacyl-CoA dehydrogenase / enoyl-CoA hydratase / 3-hydroxybutyryl-CoA epimerase: fadB, SL003B_2514.
* Acetoacetate <=> Acetoacetyl-CoA. Succinyl-CoA + Acetoacetate <=> Succinate + Acetoacetyl-CoA (R00410, EC 2.8.3.5). Catalysed by 3-oxoacid CoA-transferase subunit A: SL003B_3518; 3-oxoacid CoA-transferase subunit B: SL003B_3517.
* L-Valine <=> 3-Methyl-2-oxobutanoic acid. L-Valine + 2-Oxoglutarate <=> 3-Methyl-2-oxobutanoic acid + L-Glutamate (R01214, EC 2.6.1.42). Catalysed by branched-chain amino acid aminotransferase: SL003B_2978, ilvE, SL003B_1205.
* 2-Methyl-3-oxopropanoate => Propanoyl-CoA. 2-Methyl-3-oxopropanoate + CoA + NAD+ <=> Propanoyl-CoA + CO2 + NADH + H+ (R00922, EC 1.2.1.27). Catalysed by malonate-semialdehyde dehydrogenase (acetylating) / methylmalonate-semialdehyde dehydrogenase: SL003B_2876.
* L-Isoleucine <=> (S)-3-Methyl-2-oxopentanoic acid. L-Isoleucine + 2-Oxoglutarate <=> (S)-3-Methyl-2-oxopentanoic acid + L-Glutamate (R02199, EC 2.6.1.42). Catalysed by branched-chain amino acid aminotransferase: SL003B_2978, ilvE, SL003B_1205.
* L-3-Aminoisobutanoate <=> (S)-Methylmalonate semialdehyde. L-Alanine + (S)-Methylmalonate semialdehyde <=> Pyruvate + L-3-Aminoisobutanoate (R04187, EC 2.6.1.18). Catalysed by beta-alanine--pyruvate transaminase: SL003B_2290.
* L-3-Aminoisobutanoate <=> (S)-Methylmalonate semialdehyde. L-3-Aminoisobutanoate + 2-Oxoglutarate <=> (S)-Methylmalonate semialdehyde + L-Glutamate (R04188, EC 2.6.1.22). Catalysed by 4-aminobutyrate aminotransferase / (S)-3-amino-2-methylpropionate transaminase / 5-aminovalerate transaminase: SL003B_0718.

[Modules complete in this genome]
* Leucine degradation, leucine => acetoacetate + acetyl-CoA (M00036)
* Propanoyl-CoA metabolism, propanoyl-CoA => succinyl-CoA (M00741)
